# Treponema pedis str. T A4

Carbohydrate-active enzymes of this genome, by CAZy family (locus or protein name [GenBank protein]).
Taxonomy ID: 1291379
Lineage: cellular organisms; Bacteria; Pseudomonadati; Spirochaetota; Spirochaetia; Treponematales; Treponemataceae; Treponema; Treponema pedis
Glycoside Hydrolases (GH) in 16 proteins; GlycosylTransferases (GT) in 17 proteins; Carbohydrate-Binding Modules (CBM) in 5 proteins

GH1 (1): TPE_1945 [AGT44419.1]
GH3 (2): TPE_0736 [AGT43232.1]; TPE_2101 [AGT44575.1]
GH5 (1): TPE_1743 [AGT44217.1]
GH13 (1): TPE_0144 [AGT42640.1]
GH23 (1): TPE_2222 [AGT44696.1]
GH23+CBM50+CBM50 (1): TPE_2507 [AGT44979.1]
GH33 (2): TPE_0275 [AGT42771.1]; TPE_2363 [AGT44837.1]
GH57 (2): TPE_1105 [AGT43601.1]; TPE_2449 [AGT44923.1]
GH63 (1): TPE_0731 [AGT43227.1]
GH77 (1): TPE_2456 (MalQ) [AGT44930.1]
GH171 (1): TPE_0367 [AGT42863.1]
GH191 (1): TPE_1410 [AGT43905.1]
GT2 (3): TPE_0214 [AGT42710.1]; TPE_1758 [AGT44232.1]; TPE_2683 [AGT45155.1]
GT4 (2): TPE_2273 [AGT44747.1]; TPE_0249 [AGT42745.1]
GT5 (1): TPE_2097 (GlgA) [AGT44571.1]
GT26 (1): TPE_1678 [AGT44160.1]
GT28 (2): TPE_2401 (MurG) [AGT44875.1]; TPE_1929 [AGT44403.1]
GT35 (1): TPE_1748 (GlgP) [AGT44222.1]
GT51 (2): TPE_2579 [AGT45051.1]; TPE_2231 [AGT44705.1]
GT119 (2): TPE_1789 (RodA) [AGT44263.1]; TPE_2121 [AGT44595.1]
GT122 (1): TPE_0210 [AGT42706.1]
GTnc (2): TPE_0212 [AGT42708.1]; TPE_2228 [AGT44702.1]
CBM48+GH13 (1): TPE_0757 [AGT43253.1]
CBM50+CBM50 (3): TPE_1139 [AGT43635.1]; TPE_1669 [AGT44151.1]; TPE_1936 [AGT44410.1]